Organism: Corynebacterium lizhenjunii. Proteins placed by automatic annotation (unreviewed entries).

Sub-pathway: L-serine from 3-phospho-D-glycerate
Step 1 of 3: phosphoglycerate dehydrogenase (EC 1.1.1.95); 2-oxoglutarate reductase (EC 1.1.1.399). Genes: G7Y31_05025 (A0A7T0KGA9)
  (2R)-3-phosphoglycerate + NAD(+) = 3-phosphooxypyruvate + NADH + H(+) [RHEA:12641]
  (R)-2-hydroxyglutarate + NAD(+) = 2-oxoglutarate + NADH + H(+) [RHEA:49612]
Step 2 of 3: phosphoserine transaminase (EC 2.6.1.52). Genes: G7Y31_03415 (A0A7T0KGY0)
  O-phospho-L-serine + 2-oxoglutarate = 3-phosphooxypyruvate + L-glutamate [RHEA:14329]
  4-(phosphooxy)-L-threonine + 2-oxoglutarate = (R)-3-hydroxy-2-oxo-4-phosphooxybutanoate + L-glutamate [RHEA:16573]
Step 3 of 3: phosphoserine phosphatase (EC 3.1.3.3). Genes: serB (G7Y31_09960, A0A7T0KIL5)
  O-phospho-L-serine + H2O = L-serine + phosphate [RHEA:21208]
  O-phospho-D-serine + H2O = D-serine + phosphate [RHEA:24873]

Pathway: L-serine biosynthesis (amino-acid biosynthesis) in Corynebacterium lizhenjunii.
